# Autosomal Sideroblastic Anemia

Organism: Mus musculus
Source: Rat Genome Database disease ontology annotations
Evidence codes: ISO sequence orthology

Genes annotated directly (1):
- Arsa (arylsulfatase A): ISO from ClinVar PMID:25741868

Identifier: DOID:9007448
Synonyms: AUTOSOMAL RECESSIVE SIDEROBLASTIC ANEMIA; Sideroblastic anemia, autosomal recessive inheritance
Parent terms: is a sideroblastic anemia
